Lysine metabolism in Actinokineospora terrae DSM 44260
Subsystem of EMBL GEMs Actinokineospora terrae DSM 44260, a genome-scale metabolic model of Actinokineospora terrae DSM 44260. It holds 6 reactions and 4 genes.
The model file names no subsystems; reactions are grouped by the subsystem or pathway that their identifiers have in BiGG, VMH, KEGG or MetaCyc, so a group may be only a fragment of its pathway.

1. Lysine oxygenase, EC 1.13.12.2
   L-Lysine + O2 → CO2 + H+ + H2O + 5-Aminopentanamide  (cytosol)

2. APENTAMAH, EC 3.5.1.30
   H2O + 5-Aminopentanamide → 5-Aminopentanoate + Ammonia  (cytosol)
   Genes: WP_092785626.1

3. 5-aminopentanoate:2-oxoglutarate aminotransferase, EC 2.6.1.48
   2-Oxoglutarate + 5-Aminopentanoate ⇌ L-Glutamate + 5-Oxopentanoate  (cytosol)

4. Glutarate-semialdehyde:NAD+ oxidoreductase, EC 1.2.1.20
   H2O + NAD+ + 5-Oxopentanoate → 2 H+ + NADH + Glutarate  (cytosol)
   Genes: WP_092783888.1 or WP_092785996.1

5. Glutaryl-CoA synthetase, EC 6.2.1.6
   ATP + CoA + Glutarate → ADP + Phosphate + Glutaryl-CoA  (cytosol)

6. Glutaryl-CoA dehydrogenase (citosol), EC 1.3.99.7
   FAD + H+ + Glutaryl-CoA → Crotonoyl-CoA + CO2 + FADH2  (cytosol)
   Genes: WP_092775651.1

Genes: WP_092785626.1, WP_092775651.1, WP_092783888.1, WP_092785996.1